Organism: Calamus simplicifolius
Source: MapMan bin assignment (PLAZA 5.0)

Genes assigned to this bin (1):
- CALSI_Maker00012728

MapMan bin: RNA biosynthesis > RNA polymerase I-dependent transcription > CCG-interacting transcriptional regulator (CBP)
Identifier: 15.2.4
Parent bin: RNA biosynthesis > RNA polymerase I-dependent transcription
